Protein translocation > mitochondrion > inner mitochondrion membrane TIM translocation system > component Tim23
Anthoceros agrestis, MapMan bin assignment (PLAZA 5.0)

Identifier: 23.2.3.5
Parent bin: Protein translocation > mitochondrion > inner mitochondrion membrane TIM translocation system

Genes assigned to this bin (3):
- AagrBONN_evm.TU.Sc2ySwM_228.1741
- AagrBONN_evm.TU.Sc2ySwM_228.458
- AagrBONN_evm.TU.Sc2ySwM_362.795
